Organism: Novosphingobium guangzhouense. Proteins placed by automatic annotation (unreviewed entries).

Member: long-chain-acyl-CoA dehydrogenase (EC 1.3.8.8); medium-chain acyl-CoA dehydrogenase (EC 1.3.8.7). Genes: fadE (A8V01_18075, A0A2K2G1G5)
  a long-chain 2,3-saturated fatty acyl-CoA + oxidized [electron-transfer flavoprotein] + H(+) = a long-chain (2E)-enoyl-CoA + reduced [electron-transfer flavoprotein] [RHEA:17721]
  a medium-chain 2,3-saturated fatty acyl-CoA + oxidized [electron-transfer flavoprotein] + H(+) = a medium-chain (2E)-enoyl-CoA + reduced [electron-transfer flavoprotein] [RHEA:14477]
Member: 3-hydroxyacyl-CoA dehydrogenase (EC 1.1.1.35). Genes: A8V01_21665 (A0A2K2FYL6), A8V01_18085 (A0A2K2G1I2), A8V01_16190 (A0A2K2G3A5), A8V01_13665 (A0A2K2G4Y3), A8V01_01770 (A0A2K2G5J3)
  a (3S)-3-hydroxyacyl-CoA + NAD(+) = a 3-oxoacyl-CoA + NADH + H(+) [RHEA:22432]

Pathway: fatty acid beta-oxidation (lipid metabolism) in Novosphingobium guangzhouense.
